Organism: Penicillium roqueforti FM164. Proteins placed by automatic annotation (unreviewed entries).

Other members. Genes: bglI (PROQFM164_S01g003241, W6Q5F3), PROQFM164_S03g000549 (W6QBJ8), bglF (PROQFM164_S03g001261, W6QYB0)

Pathway: cellulose degradation (glycan metabolism) in Penicillium roqueforti FM164.
